RNA processing > messenger ribonucleoparticle (mRNP) export > TREX/THO mRNP trafficking complex > regulatory mRNA export factor (ZC11A)
Setaria viridis, MapMan bin assignment (PLAZA 5.0)

Identifier: 16.10.1.6
Parent bin: RNA processing > messenger ribonucleoparticle (mRNP) export > TREX/THO mRNP trafficking complex

Genes assigned to this bin (3):
- LOC117841690 (zinc finger CCCH domain-containing protein 19)
- LOC117847939 (zinc finger CCCH domain-containing protein 32)
- LOC117850659 (zinc finger CCCH domain-containing protein 34)
